Organism: Novosphingobium silvae. Proteins placed by automatic annotation (unreviewed entries).

Sub-pathway: 3-deoxy-D-manno-octulosonate from D-ribulose 5-phosphate
Step 2 of 3: 3-deoxy-8-phosphooctulonate synthase (EC 2.5.1.55). Genes: kdsA (GR702_13745, A0A7X4K784)
  D-arabinose 5-phosphate + phosphoenolpyruvate + H2O = 3-deoxy-alpha-D-manno-2-octulosonate-8-phosphate + phosphate [RHEA:14053]

Pathway: 3-deoxy-D-manno-octulosonate biosynthesis (carbohydrate biosynthesis) in Novosphingobium silvae.
